Pathway: Autophagy - other - Rhododendron vialii
KEGG pathway rvl04136
Organism: Rhododendron vialii (Eukaryotes > Plants > Eudicots > Heath family)
Genes are placed on KEGG's reference pathway by orthology. The organism may not use every step.
Class: Cellular Processes > Transport and catabolism

Interactions and regulation (reference wiring, genes placed by orthology)
Key: -> activation, -| inhibition, => induced expression, =| repressed expression, --- binding, -+- dissociation, ..> indirect effect, -/- lost interaction, ... state change.
131321920 [RAPTOR]/131326128 [RAPTOR] --- 131307813 [MTOR]
131307813 [MTOR] --- 131322734 [MLST8]
the complex of 131321920 [RAPTOR]/131326128 [RAPTOR] + 131307813 [MTOR] + 131322734 [MLST8] -| the complex of 131324788 [ULK2]/131326449 [ULK2] + 131303427 [ATG13]/131319915 [ATG13]/131335069 [ATG13] + 131304304 [ATG11]/131320342 [ATG11] + 131336609 [ATG101] (phosphorylation)
the complex of 131321920 [RAPTOR]/131326128 [RAPTOR] + 131307813 [MTOR] + 131322734 [MLST8] -> 131301471 [IGBP1]
131301471 [IGBP1] -> 131310342 [PPP2C] group (131310342 [PPP2C], 131315328 [PPP2C], 131323662 [PPP2C], 131334247 [PPP2C])
131310342 [PPP2C] group -| the complex of 131324788 [ULK2]/131326449 [ULK2] + 131303427 [ATG13]/131319915 [ATG13]/131335069 [ATG13] + 131304304 [ATG11]/131320342 [ATG11] + 131336609 [ATG101] (dephosphorylation)
131324788 [ULK2]/131326449 [ULK2] -> 131303427 [ATG13]/131319915 [ATG13]/131335069 [ATG13]
131303427 [ATG13]/131319915 [ATG13]/131335069 [ATG13] --- 131336609 [ATG101]; 131304304 [ATG11]/131320342 [ATG11]
131304304 [ATG11]/131320342 [ATG11] --- 131336609 [ATG101]
131310930 [PIK3C3] -> 1-Phosphatidyl-D-myo-inositol (phosphorylation)
131319583 [ATG10L] -> 131335796 [ATG12]
131302697 [ATG5] --- 131335796 [ATG12]
131310714 [ATG16L1]/131335928 [ATG16L1] --- the complex of 131335796 [ATG12] + 131302697 [ATG5]
the complex of 131310714 [ATG16L1]/131335928 [ATG16L1] + 131335796 [ATG12] + 131302697 [ATG5] -> 131310858 [GABARAP] group (131310858 [GABARAP], 131314388 [GABARAP], 131315285 [GABARAP], 131322407 [GABARAP], 131330501 [GABARAP], 131333958 [GABARAP], 131334392 [GABARAP]) (indirect effect)
the complex of 131310714 [ATG16L1]/131335928 [ATG16L1] + 131335796 [ATG12] + 131302697 [ATG5] -> 131300027 [ATG3]
131300027 [ATG3] -> 131310858 [GABARAP] group
131301849 [ATG4] -> 131310858 [GABARAP] group
131301849 [ATG4] -| the complex of 131310858 [GABARAP] group + Phosphatidylethanolamine
131312295 [ATG7] -> 131335796 [ATG12]; 131310858 [GABARAP] group

Genes
131321920: regulatory-associated protein of TOR 1 [K07204]
131326128: regulatory-associated protein of TOR 1-like isoform X1 [K07204]
131307813: serine/threonine-protein kinase TOR [K07203; EC 2.7.11.1]
131322734: target of rapamycin complex subunit LST8-1 [K08266]
131324788: serine/threonine-protein kinase ATG1c-like isoform X1 [K08269; EC 2.7.11.1]
131326449: serine/threonine-protein kinase ATG1c-like isoform X1 [K08269; EC 2.7.11.1]
131303427: autophagy-related protein 13b-like [K08331]
131319915: autophagy-related protein 13a [K08331]
131335069: autophagy-related protein 13b [K08331]
131336609: autophagy-related protein 101 isoform X1 [K19730]
131304304: autophagy-related protein 11 [K08330]
131320342: autophagy-related protein 11-like isoform X1 [K08330]
131301471: PP2A regulatory subunit TAP46 [K17606]
131310342: serine/threonine-protein phosphatase PP2A catalytic subunit [K04382; EC 3.1.3.16]
131315328: serine/threonine-protein phosphatase PP2A catalytic subunit [K04382; EC 3.1.3.16]
131323662: serine/threonine-protein phosphatase PP2A-2 catalytic subunit-like isoform X1 [K04382; EC 3.1.3.16]
131334247: serine/threonine-protein phosphatase PP2A-2 catalytic subunit [K04382; EC 3.1.3.16]
131313055: autophagy-related protein 9 [K17907]
131308669: autophagy-related protein 2 isoform X1 [K17906]
131320360: autophagy-related protein 18b isoform X1 [K17908]
131306963: beclin-1-like protein isoform X1 [K08334]
131334566: beclin-1-like protein isoform X1 [K08334]
131310930: phosphatidylinositol 3-kinase, root isoform [K00914; EC 2.7.1.137]
131325441: serine/threonine-protein kinase VPS15 isoform X1 [K08333; EC 2.7.11.1]
131335796: ubiquitin-like protein ATG12 isoform X1 [K08336]
131302697: autophagy protein 5 [K08339]
131310714: autophagy-related protein 16-like [K17890]
131335928: autophagy-related protein 16-like isoform X1 [K17890]
131312295: ubiquitin-like modifier-activating enzyme atg7 isoform X1 [K08337]
131319583: ubiquitin-like-conjugating enzyme ATG10 [K17888]
131300027: autophagy-related protein 3 [K08343]
131310858: autophagy-related protein 8B-like [K08341]
131314388: autophagy-related protein 8i-like [K08341]
131315285: autophagy-related protein 8C-like isoform X1 [K08341]
131322407: autophagy-related protein 8C-like [K08341]
131330501: autophagy-related protein 8C-like [K08341]
131333958: autophagy-related protein 8f [K08341]
131334392: autophagy-related protein 8f [K08341]
131301849: cysteine protease ATG4-like isoform X1 [K08342; EC 3.4.22.-]
